A KEGG organism pathway
Organism: Sphingomonas changnyeongensis (Prokaryotes > Bacteria > Alphaproteobacteria > Sphingomonas)
The steps and any description are KEGG's general ones. This genome's genes are matched to them by orthology.

## Reaction sequence 1
1. ADP => dADP. dADP + Thioredoxin disulfide + H2O <=> Thioredoxin + ADP (R02017, EC 1.17.4.1). Catalysed by ribonucleoside-diphosphate reductase alpha chain: GVO57_03560; ribonucleoside-diphosphate reductase beta chain: GVO57_03580.
2. dADP => dATP. ATP + dADP <=> ADP + dATP (R01137, EC 2.7.4.6). Catalysed by nucleoside-diphosphate kinase: GVO57_12670.
3. New starting compound: GDP => dGDP. dGDP + Thioredoxin disulfide + H2O <=> GDP + Thioredoxin (R02019, EC 1.17.4.1). Catalysed by ribonucleoside-diphosphate reductase alpha chain: GVO57_03560; ribonucleoside-diphosphate reductase beta chain: GVO57_03580.
4. dGDP => dGTP. ATP + dGDP <=> ADP + dGTP (R01857, EC 2.7.4.6). Catalysed by nucleoside-diphosphate kinase: GVO57_12670.
5. New starting compound: CDP => dCDP. dCDP + Thioredoxin disulfide + H2O <=> Thioredoxin + CDP (R02024, EC 1.17.4.1). Catalysed by ribonucleoside-diphosphate reductase alpha chain: GVO57_03560; ribonucleoside-diphosphate reductase beta chain: GVO57_03580.
6. dCDP <=> dCTP. ATP + dCDP <=> ADP + dCTP (R02326, EC 2.7.4.6). Catalysed by nucleoside-diphosphate kinase: GVO57_12670.
7. New starting compound: UDP => dUDP. dUDP + Thioredoxin disulfide + H2O <=> Thioredoxin + UDP (R02018, EC 1.17.4.1). Catalysed by ribonucleoside-diphosphate reductase alpha chain: GVO57_03560; ribonucleoside-diphosphate reductase beta chain: GVO57_03580.
8. dUDP <=> dUTP. ATP + dUDP <=> ADP + dUTP (R02331, EC 2.7.4.6). Catalysed by nucleoside-diphosphate kinase: GVO57_12670.

## Reaction sequence 2 (genes listed for only part of it)
1. UDP => dUDP. Reaction R02018 (GVO57_03560, GVO57_03580), as in step 7 of reaction sequence 1.
2. dUDP <=> dUTP. Reaction R02331 (GVO57_12670), as in step 8 of reaction sequence 1.
3. dUTP => dUMP. Reaction R02100. No gene is listed for this step.
4. dUMP => dTMP. dUMP + 5,10-Methylenetetrahydrofolate <=> Dihydrofolate + dTMP (R02101, EC 2.1.1.45). Catalysed by thymidylate synthase: thyA (GVO57_06830).
5. dTMP => dTDP. ATP + dTMP <=> ADP + dTDP (R02094, EC 2.7.4.9). Catalysed by dTMP kinase: GVO57_10505.
6. dTDP <=> dTTP. ATP + dTDP <=> ADP + dTTP (R02093, EC 2.7.4.6). Catalysed by nucleoside-diphosphate kinase: GVO57_12670.

## Reaction sequence 3 (genes listed for only part of it)
1. UMP <=> UDP. ATP + UMP <=> ADP + UDP (R00158, EC 2.7.4.22). Catalysed by uridylate kinase: GVO57_10740.
2. UDP <=> UTP. ATP + UDP <=> ADP + UTP (R00156, EC 2.7.4.6). Catalysed by nucleoside-diphosphate kinase: GVO57_12670.
3. UTP => CTP. Reaction R00571 or R00573. No gene is listed for this step.
4. CTP <=> CDP. ATP + CDP <=> ADP + CTP (R00570, EC 2.7.4.6). Catalysed by nucleoside-diphosphate kinase: GVO57_12670.

## Further reactions
  L-Glutamine => Carbamoyl phosphate. 2 ATP + L-Glutamine + HCO3- + H2O <=> 2 ADP + Orthophosphate + L-Glutamate + Carbamoyl phosphate (R00575, EC 6.3.5.5). Catalysed by carbamoyl-phosphate synthase large subunit: carB (GVO57_09575); carbamoyl-phosphate synthase small subunit: carA (GVO57_09570).
  Carbamoyl phosphate => N-Carbamoyl-L-aspartate. Carbamoyl phosphate + L-Aspartate <=> Orthophosphate + N-Carbamoyl-L-aspartate (R01397, EC 2.1.3.2). Catalysed by aspartate carbamoyltransferase catalytic subunit: GVO57_12435.
  N-Carbamoyl-L-aspartate <=> (S)-Dihydroorotate. (S)-Dihydroorotate + H2O <=> N-Carbamoyl-L-aspartate (R01993, EC 3.5.2.3). Catalysed by dihydroorotase: pyrC (GVO57_10805).
  (S)-Dihydroorotate <=> Orotate. (S)-Dihydroorotate + Quinone <=> Orotate + Hydroquinone (R01868, EC 1.3.5.2). Catalysed by dihydroorotate dehydrogenase: GVO57_02020.
  Orotate + 5-Phospho-alpha-D-ribose 1-diphosphate <=> Orotidine 5'-phosphate. Orotidine 5'-phosphate + Diphosphate <=> Orotate + 5-Phospho-alpha-D-ribose 1-diphosphate (R01870, EC 2.4.2.10). Catalysed by orotate phosphoribosyltransferase: GVO57_02680.
  3-Oxopropanoate => 3-Hydroxypropanoate. 3-Hydroxypropanoate + NADP+ <=> 3-Oxopropanoate + NADPH + H+ (R09289, EC 1.1.1.-). Catalysed by 3-hydroxypropanoate dehydrogenase: GVO57_06630.
  UMP => Uridine. UMP + H2O <=> Uridine + Orthophosphate (R00963, EC 3.1.3.5). Catalysed by 5'/3'-nucleotidase: surE (GVO57_00360).
  dUMP => dUDP. ATP + dUMP <=> ADP + dUDP (R02098, EC 2.7.4.9). Catalysed by dTMP kinase: GVO57_10505.
  dUMP => Deoxyuridine. dUMP + H2O <=> Deoxyuridine + Orthophosphate (R02102, EC 3.1.3.5). Catalysed by 5'/3'-nucleotidase: surE.
  Deoxyuridine => dUMP. ATP + Deoxyuridine <=> ADP + dUMP (R02099, EC 2.7.1.21). Catalysed by thymidine kinase: GVO57_04210.
  dTMP => Thymidine. dTMP + H2O <=> Thymidine + Orthophosphate (R01569, EC 3.1.3.5). Catalysed by 5'/3'-nucleotidase: surE.
  Thymidine => dTMP. ATP + Thymidine <=> ADP + dTMP (R01567, EC 2.7.1.21). Catalysed by thymidine kinase: GVO57_04210.
  dTTP => dTMP. dTTP + H2O <=> dTMP + Diphosphate (R11323, EC 3.6.1.9, 3.6.1.-). Catalysed by nucleoside triphosphate diphosphatase: mazG (GVO57_10580); nucleoside triphosphate pyrophosphatase: maf (GVO57_02405), GVO57_03400.
  UTP => UMP. UTP + H2O <=> UMP + Diphosphate (R00662, EC 3.6.1.9, 3.6.1.-). Catalysed by nucleoside triphosphate diphosphatase: mazG; nucleoside triphosphate pyrophosphatase: maf, GVO57_03400.
  CTP => CMP. CTP + H2O <=> CMP + Diphosphate (R00515, EC 3.6.1.9, 3.6.1.-). Catalysed by nucleoside triphosphate diphosphatase: mazG; nucleoside triphosphate pyrophosphatase: maf, GVO57_03400.
  CMP => Cytidine. CMP + H2O <=> Cytidine + Orthophosphate (R00511, EC 3.1.3.5). Catalysed by 5'/3'-nucleotidase: surE.
  CMP <=> CDP. ATP + CMP <=> ADP + CDP (R00512, EC 2.7.4.25). Catalysed by CMP/dCMP kinase: GVO57_07615.
  dCMP => Deoxycytidine. dCMP + H2O <=> Deoxycytidine + Orthophosphate (R01664, EC 3.1.3.5). Catalysed by 5'/3'-nucleotidase: surE.
  dCMP <=> dCDP. ATP + dCMP <=> ADP + dCDP (R01665, EC 2.7.4.25). Catalysed by CMP/dCMP kinase: GVO57_07615.
  2'-Deoxy-5-hydroxymethylcytidine-5'-diphosphate => 2'-Deoxy-5-hydroxymethylcytidine-5'-triphosphate. 2'-Deoxy-5-hydroxymethylcytidine-5'-diphosphate + ATP <=> 2'-Deoxy-5-hydroxymethylcytidine-5'-triphosphate + ADP (R00139, EC 2.7.4.6). Catalysed by nucleoside-diphosphate kinase: GVO57_12670.
  Deoxycytidine => Deoxyuridine. Deoxycytidine + H2O <=> Deoxyuridine + Ammonia (R02485, EC 3.5.4.5). Catalysed by cytidine deaminase: GVO57_04860.
  dCTP => dUTP. dCTP + H2O <=> dUTP + Ammonia (R02325, EC 3.5.4.13). Catalysed by dCTP deaminase: GVO57_04865.
  Cytidine => Uridine. Cytidine + H2O <=> Uridine + Ammonia (R01878, EC 3.5.4.5). Catalysed by cytidine deaminase: GVO57_04860.
  3'-UMP => Uridine. 3'-UMP + H2O <=> Uridine + Orthophosphate (R01877, EC 3.1.3.6). Catalysed by 5'/3'-nucleotidase: surE.
  3'-CMP => Cytidine. 3'-CMP + H2O <=> Cytidine + Orthophosphate (R02370, EC 3.1.3.6). Catalysed by 5'/3'-nucleotidase: surE.

This pathway is Pyrimidine metabolism - Sphingomonas changnyeongensis.
KEGG pathway schy00240
Class: Metabolism > Nucleotide metabolism

## Modules complete in this genome
  Deoxyribonucleotide biosynthesis, ADP/GDP/CDP/UDP => dATP/dGTP/dCTP/dUTP (M00053)
